A KEGG organism pathway
Organism: Streptantibioticus cattleyicolor NRRL 8057 = DSM 46488 (Prokaryotes > Bacteria > Actinomycetota > Streptantibioticus)
Projected from a reference pathway through KEGG orthologs, so not all of it need apply to this organism.

Genes:
- SCAT_4875: conserved exported protein of unknown function [K01230; EC 3.2.1.113]
- htpG (SCAT_p0465): Chaperone protein htpG [K04079]
- SCAT_p1125: 18 kDa antigen 2 [K13993]

The pathway described above: Protein processing in endoplasmic reticulum - Streptantibioticus cattleyicolor NRRL 8057 = DSM 46488
KEGG pathway sct04141
Class: Genetic Information Processing > Folding, sorting and degradation
